# D-Amino acid metabolism - Penaeus japonicus (kuruma prawn)
KEGG pathway pja00470
Organism: Penaeus japonicus (kuruma prawn) (Eukaryotes > Animals > other Arthropods > Crustaceans)
Genes are placed on KEGG's reference pathway by orthology. The organism may not use every step.
Class: Metabolism > Metabolism of other amino acids

Reactions:
* cis-4-Hydroxy-D-proline => 1-Pyrroline-4-hydroxy-2-carboxylate. cis-4-Hydroxy-D-proline + Oxygen <=> 1-Pyrroline-4-hydroxy-2-carboxylate + Hydrogen peroxide (R04221, EC 1.4.3.3). Catalysed by D-amino-acid oxidase: Daao2 (122249508).
* D-Ornithine => 5-Amino-2-oxopentanoic acid. D-Ornithine + H2O + Oxygen <=> 5-Amino-2-oxopentanoic acid + Ammonia + Hydrogen peroxide (R02457, EC 1.4.3.3). Catalysed by D-amino-acid oxidase: Daao2.
* D-Arginine => 5-Guanidino-2-oxopentanoate. D-Arginine + H2O + Oxygen <=> 5-Guanidino-2-oxopentanoate + Ammonia + Hydrogen peroxide (R02923, EC 1.4.3.3). Catalysed by D-amino-acid oxidase: Daao2.
* L-Alanine <=> D-Alanine (R00401, EC 5.1.1.1). Catalysed by alanine racemase: 122265714.
* D-Aspartate => Oxaloacetate. D-Aspartate + H2O + Oxygen <=> Oxaloacetate + Ammonia + Hydrogen peroxide (R00359, EC 1.4.3.1). Catalysed by D-aspartate oxidase: 122245136.
* D-Glutamine => D-Glutamate. D-Glutamine + H2O <=> D-Glutamate + Ammonia (R01579, EC 3.5.1.2). Catalysed by glutaminase: 122250651.
* L-Serine <=> D-Serine (R00589, EC 5.1.1.18). Catalysed by serine racemase: LOC122265738 (122265738).
* D-Serine <=> Pyruvate. D-Serine <=> Pyruvate + Ammonia (R00221, EC 4.3.1.18). Catalysed by D-serine ammonia-lyase: 122261934.
* D-Proline => 1-Pyrroline-2-carboxylate. D-Proline + Oxygen <=> 1-Pyrroline-2-carboxylate + Hydrogen peroxide (R02894, EC 1.4.3.3). Catalysed by D-amino-acid oxidase: Daao2.
* meso-2,6-Diaminoheptanedioate => L-Lysine. meso-2,6-Diaminoheptanedioate <=> L-Lysine + CO2 (R00451, EC 4.1.1.20). Catalysed by diaminopimelate decarboxylase: 122249845.
